L-cysteine biosynthesis in Pseudodesulfovibrio hydrargyri

Class: Amino-acid biosynthesis. Proteins placed by automatic annotation (unreviewed entries).

Sub-pathway: L-cysteine from L-serine
Step 2 of 2: cysteine synthase (EC 2.5.1.47). Genes: cysK1 (BerOc1_03646, A0A1J5MQJ7), cysM (BerOc1_03036, A0A1J5N646)
  O-acetyl-L-serine + hydrogen sulfide = L-cysteine + acetate [RHEA:14829]
